Pathway: Glyoxylate and dicarboxylate metabolism - Aspergillus fumigatus
KEGG pathway afm00630
Organism: Aspergillus fumigatus (Eukaryotes > Fungi > Ascomycetes > Eurotiomycetes)
Genes are placed on KEGG's reference pathway by orthology. The organism may not use every step.
Class: Metabolism > Carbohydrate metabolism

Glyoxylate cycle (module M00012, complete in this genome):
(1) Acetyl-CoA + Oxaloacetate <=> Citrate. Citrate + CoA <=> Acetyl-CoA + H2O + Oxaloacetate (R00351, EC 2.3.3.1, 2.3.3.5). Catalysed by citrate synthase: AFUA_2G15312, AFUA_5G04230; 2-methylcitrate synthase: AFUA_6G03590.
(2) Citrate <=> cis-Aconitate. Citrate <=> cis-Aconitate + H2O (R01325, EC 4.2.1.3). Catalysed by aconitate hydratase: AFUA_6G12930.
(3) cis-Aconitate <=> Isocitrate. Isocitrate <=> cis-Aconitate + H2O (R01900, EC 4.2.1.3). Catalysed by aconitate hydratase: AFUA_6G12930.
(4) Isocitrate => Glyoxylate. Isocitrate <=> Succinate + Glyoxylate (R00479, EC 4.1.3.1). Catalysed by isocitrate/methylisocitrate lyase: AFUA_4G13510, AFUA_6G02860.
(5) Acetyl-CoA + Glyoxylate <=> (S)-Malate. (S)-Malate + CoA <=> Acetyl-CoA + H2O + Glyoxylate (R00472, EC 2.3.3.9). Catalysed by malate synthase: AFUA_6G03540.
(6) (S)-Malate <=> Oxaloacetate. (S)-Malate + NAD+ <=> Oxaloacetate + NADH + H+ (R00342, EC 1.1.1.37). Catalysed by malate dehydrogenase: AFUA_6G05210, AFUA_7G05740.

Photorespiration (module M00532, partly present):
(1) D-Ribulose 1,5-bisphosphate => 2-Phosphoglycolate + 3-Phospho-D-glycerate. Reaction R03140. No gene is listed for this step.
(2) 2-Phosphoglycolate => Glycolate. 2-Phosphoglycolate + H2O <=> Glycolate + Orthophosphate (R01334, EC 3.1.3.18). Catalysed by phosphoglycolate phosphatase: AFUA_7G00760.
(3) Glycolate + Oxygen <=> Glyoxylate + Hydrogen peroxide (R00475, EC 1.1.3.15). Catalysed by (S)-2-hydroxy-acid oxidase: AFUA_8G02300.
(4) Hydrogen peroxide => Oxygen. 2 Hydrogen peroxide <=> Oxygen + 2 H2O (R00009, EC 1.11.1.6). Catalysed by catalase: AFUA_2G00200, AFUA_2G18030, AFUA_3G02270, AFUA_6G03890.
(5) From the product of step 3: Glyoxylate + L-Glutamate => 2-Oxoglutarate + Glycine. Glycine + 2-Oxoglutarate <=> Glyoxylate + L-Glutamate (R00372, EC 2.6.1.44). Catalysed by alanine-glyoxylate transaminase / serine-glyoxylate transaminase / serine-pyruvate transaminase: AFUA_1G09470.
Alternative to step 5: Glyoxylate => Glycine. L-Alanine + Glyoxylate <=> Pyruvate + Glycine (R00369, EC 2.6.1.44). Catalysed by alanine-glyoxylate transaminase / serine-glyoxylate transaminase / serine-pyruvate transaminase: AFUA_1G09470.
(6) Glycine => L-Serine. 5,10-Methylenetetrahydrofolate + Glycine + H2O <=> Tetrahydrofolate + L-Serine (R00945, EC 2.1.2.1). Catalysed by glycine hydroxymethyltransferase: AFUA_2G07810, AFUA_3G09320.
(7) L-Serine + Glyoxylate <=> Hydroxypyruvate + Glycine (R00588, EC 2.6.1.45). Catalysed by alanine-glyoxylate transaminase / serine-glyoxylate transaminase / serine-pyruvate transaminase: AFUA_1G09470.
(8) Hydroxypyruvate => D-Glycerate. D-Glycerate + NAD+ <=> Hydroxypyruvate + NADH + H+ (R01388, EC 1.1.1.26). Catalysed by glyoxylate reductase: AFUA_1G14400, AFUA_4G11840.
(9) D-Glycerate => 3-Phospho-D-glycerate. ATP + D-Glycerate <=> ADP + 3-Phospho-D-glycerate (R01514, EC 2.7.1.31). Catalysed by D-glycerate 3-kinase: AFUA_4G03890.
(10) From the product of step 7: Glycine => Ammonia. Glycine + Tetrahydrofolate + NAD+ <=> 5,10-Methylenetetrahydrofolate + Ammonia + CO2 + NADH + H+ (R01221, EC 1.4.1.27). Catalysed by glycine cleavage system P protein (glycine dehydrogenase): AFUA_4G03760; dihydrolipoyl dehydrogenase: AFUA_2G02100; glycine cleavage system T protein (aminomethyltransferase): AFUA_1G10780; glycine cleavage system H protein: AFUA_1G12070.

Further reactions:
Acetyl-CoA => Acetoacetyl-CoA. 2 Acetyl-CoA <=> CoA + Acetoacetyl-CoA (R00238, EC 2.3.1.9). Catalysed by acetyl-CoA C-acetyltransferase: AFUA_6G14200, AFUA_8G04000.
L-threo-3-Methylaspartate => Mesaconate. L-threo-3-Methylaspartate <=> Mesaconate + Ammonia (R03696, EC 4.3.1.2). Catalysed by methylaspartate ammonia-lyase: AFUA_3G00790.
Formate <=> CO2. Formate + NAD+ <=> H+ + CO2 + NADH (R00519, EC 1.17.1.9). Catalysed by formate dehydrogenase: AFUA_6G04920.
Oxalate => Oxalyl-CoA. ATP + Oxalate + CoA <=> AMP + Diphosphate + Oxalyl-CoA (R01558, EC 6.2.1.8). Catalysed by oxalate---CoA ligase: AFUA_4G06850.
Glycolate <=> Glyoxylate. Glycolate + NAD+ <=> Glyoxylate + NADH + H+ (R00717, EC 1.1.1.26). Catalysed by glyoxylate reductase: AFUA_1G14400, AFUA_4G11840.
L-Glutamate => L-Glutamine. ATP + L-Glutamate + Ammonia <=> ADP + Orthophosphate + L-Glutamine (R00253, EC 6.3.1.2). Catalysed by glutamine synthetase: AFUA_2G15390, AFUA_4G03710, AFUA_4G13120, AFUA_6G03530.
Acetate => Acetyl-CoA. ATP + Acetate + CoA <=> AMP + Diphosphate + Acetyl-CoA (R00235, EC 6.2.1.1). Catalysed by acetyl-CoA synthetase: AFUA_4G11080.
4-Hydroxy-2-oxoglutarate <=> Pyruvate + Glyoxylate (R00470, EC 4.1.3.16). Catalysed by 4-hydroxy-2-oxoglutarate aldolase: AFUA_2G01230, AFUA_4G08690, AFUA_8G05040.
N-Formylderivatives => Formate. Formamide + H2O <=> Formate + Ammonia (R00524, EC 3.5.1.49). Catalysed by formamidase: AFUA_2G02020.
N-Formylderivatives => Formate. 10-Formyltetrahydrofolate + H2O <=> Formate + Tetrahydrofolate (R00944, EC 3.5.1.10). Catalysed by formyltetrahydrofolate deformylase: AFUA_6G11620.

Compounds on the reference map, across all species:
Oxygen; CO2; Ammonia; Pyruvate; Acetyl-CoA; L-Glutamate; 2-Oxoglutarate; Hydrogen peroxide; Acetate; Oxaloacetate; Glycine; Succinate; Glyoxylate; L-Aspartate; Formate; L-Glutamine; L-Serine; Succinyl-CoA; Propanoyl-CoA; Glycerone phosphate; Butanoyl-CoA; (S)-Malate; Citrate; Glycolate; Hydroxypyruvate; 3-Phospho-D-glycerate; Oxalate; D-Glycerate; Glycolaldehyde; Isocitrate; Oxalyl-CoA; Acetoacetyl-CoA; cis-Aconitate; meso-Tartaric acid; 2-Phospho-D-glycerate; (S)-Methylmalonyl-CoA; Formyl-CoA; Crotonoyl-CoA; Pentanoyl-CoA; (R,R)-Tartaric acid; Dihydroxyfumarate; 2-Phosphoglycolate; 4-Hydroxy-2-oxoglutarate; 2-Hydroxy-3-oxopropanoate; D-Ribulose 1,5-bisphosphate; (R)-Methylmalonyl-CoA; Ethylene glycol; Mesaconate; 3-Ethylmalate; 3-Oxalomalate; 3-Propylmalate; Formyl phosphate; 2-Hydroxy-3-oxoadipate; 2-Hydroxy-3-oxosuccinate; trans-2,3-Epoxysuccinate; (R)-3-Hydroxybutanoyl-CoA; L-threo-3-Methylaspartate; L-Malyl-CoA; Iminoaspartate; L-erythro-3-Methylmalyl-CoA; 2-Methylfumaryl-CoA; N-Formylderivatives; (2S)-Ethylmalonyl-CoA; (2S)-Methylsuccinyl-CoA; D-erythro-3-Hydroxyaspartate; (2R)-Ethylmalonyl-CoA; D-Ribulose 1-phosphate

Modules complete in this genome:
Glyoxylate cycle (M00012)
Glycine cleavage system (M00621)

Related pathways:
Glycolysis / Gluconeogenesis; Citrate cycle (TCA cycle); Pentose phosphate pathway; Ascorbate and aldarate metabolism; Fatty acid degradation; Purine metabolism; Alanine, aspartate and glutamate metabolism; Glycine, serine and threonine metabolism; Cysteine and methionine metabolism; Pyruvate metabolism; Carbon fixation by Calvin cycle; Vitamin B6 metabolism; Nitrogen metabolism
